# Aminobenzoate degradation - Sphingobacterium bambusae
KEGG pathway sbam00627
Organism: Sphingobacterium bambusae (Prokaryotes > Bacteria > Bacteroidota > Sphingobacterium)
Derived from the reference map by orthology, which does not show that the pathway is active here.
Only part of this genome's gene assignments is listed here.
Class: Metabolism > Xenobiotics biodegradation and metabolism

[Reactions]
* Benzoyl phosphate => Benzoate. Benzoyl phosphate + H2O <=> Benzoate + Orthophosphate (R01421, EC 3.6.1.7). Catalysed by acylphosphatase: SCB77_14260.
